Organism: Triticum urartu

Inferred computationally, by protein orthology, from the curated rice pathway; names of forms and residue numbers follow that pathway's proteins.

Steps:

(1) Glycerol kinase
Inputs: ATP + Glycerol
Outputs: ADP + G3P
Compartment: cytosol
Catalysed by: glycerol kinase, glycerol kinase activity (EC 2.7.1.30)
Where:
  G3P = sn-glycerol 3-phosphate(2-)
  glycerol kinase = any of NHO1, Homologues of FGGY family of carbohydrate kinases (LOC_OS02G08130)
  Homologues of FGGY family of carbohydrate kinases (LOC_OS02G08130) = any of TuG1812G0600001572.01, LOC125517171

Members (3): LOC125517171, NHO1, TuG1812G0600001572.01

Name of the pathway: Glycerol degradation I
Plant Reactome R-TUR-1119321; GO: glycerol catabolic process (GO:0019563)

Part of: Carbohydrate metabolism